Organism: Duganella radicis. Proteins placed by automatic annotation (unreviewed entries).

Member: 6-carboxytetrahydropterin synthase (EC 4.1.2.50). Genes: queD (GM676_02470, A0A6L6PBI7)
  7,8-dihydroneopterin 3'-triphosphate + H2O = 6-carboxy-5,6,7,8-tetrahydropterin + triphosphate + acetaldehyde + 2 H(+) [RHEA:27966]
Member: 7-carboxy-7-deazaguanine synthase (EC 4.3.99.3). Genes: queE (GM676_02475, A0A6L6PD38)
  6-carboxy-5,6,7,8-tetrahydropterin + H(+) = 7-carboxy-7-carbaguanine + NH4(+) [RHEA:27974]
Member: 7-cyano-7-deazaguanine synthase (EC 6.3.4.20). Genes: queC (GM676_08130, A0A6L6PEU0)
  7-carboxy-7-carbaguanine + NH4(+) + 2 ATP = 7-cyano-7-carbaguanine + 2 AMP + 2 diphosphate + 2 H(+) [RHEA:27982]

Pathway: 7-cyano-7-deazaguanine biosynthesis (purine metabolism) in Duganella radicis.
